EMBL GEMs Pilibacter termitis ATCC BAA 1030: Tyrosine, Tryptophan, and Phenylalanine Metabolism
Organism: Pilibacter termitis ATCC BAA 1030
19 reactions and 19 genes.
The model file names no subsystems; reactions are grouped by the subsystem or pathway that their identifiers have in BiGG, VMH, KEGG or MetaCyc, so a group may be only a fragment of its pathway.

1. 3-deoxy-D-arabino-heptulosonate 7-phosphate synthetase (DDPA), EC 2.5.1.54
   D-Erythrose 4-phosphate + H2O + Phosphoenolpyruvate → 2-Dehydro-3-deoxy-D-arabino-heptonate 7-phosphate + Phosphate  (cytosol)
   Genes: WP_078807112.1

2. 3-dehydroquinate synthase (DHQS), EC 4.2.3.4
   2-Dehydro-3-deoxy-D-arabino-heptonate 7-phosphate → 3-Dehydroquinate + Phosphate  (cytosol)
   Genes: WP_078807113.1

3. 3-dehydroquinate dehydratase, irreversible (DHQTi), EC 4.2.1.10
   3-Dehydroquinate → 3-Dehydroshikimate + H2O  (cytosol)
   Genes: WP_078807126.1

4. Shikimate dehydrogenase (SHK3Dr), EC 1.1.1.282
   3-Dehydroshikimate + H+ + NADPH ⇌ NADP+ + Shikimate  (cytosol)
   Genes: WP_078807467.1

5. Shikimate kinase (SHKK), EC 2.7.1.71
   ATP + Shikimate → ADP + H+ + Shikimate 5-phosphate  (cytosol)
   Genes: WP_078807117.1

6. 3-phosphoshikimate 1-carboxyvinyltransferase (PSCVT), EC 2.5.1.19
   Phosphoenolpyruvate + Shikimate 5-phosphate ⇌ 5-O-(1-Carboxyvinyl)-3-phosphoshikimate + Phosphate  (cytosol)
   Genes: WP_078807116.1

7. Chorismate synthase (CHORS), EC 4.2.3.5
   5-O-(1-Carboxyvinyl)-3-phosphoshikimate → Chorismate + Phosphate  (cytosol)
   Genes: WP_078807114.1

8. Anthranilate synthase (ANS), EC 4.1.3.27
   Chorismate + L-Glutamine → Anthranilate + L-Glutamate + H+ + Pyruvate  (cytosol)
   Genes: WP_078808052.1 or WP_078808053.1 or (WP_078808054.1 and WP_078808055.1)

9. Anthranilate phosphoribosyltransferase (ANPRT), EC 2.4.2.18
   Anthranilate + 5-Phospho-alpha-D-ribose 1-diphosphate → Diphosphate + N-(5-Phospho-D-ribosyl)anthranilate  (cytosol)
   Genes: WP_078808053.1

10. Phosphoribosylanthranilate isomerase (irreversible) (PRAIi), EC 5.3.1.24
   N-(5-Phospho-D-ribosyl)anthranilate → 1-(2-Carboxyphenylamino)-1-deoxy-D-ribulose 5-phosphate  (cytosol)
   Genes: WP_078808051.1

11. Indole-3-glycerol-phosphate synthase (IGPS), EC 4.1.1.48
   1-(2-Carboxyphenylamino)-1-deoxy-D-ribulose 5-phosphate + H+ → C'-(3-Indolyl)-glycerol 3-phosphate + CO2 + H2O  (cytosol)
   Genes: WP_078808052.1

12. Tryptophan synthase (indoleglycerol phosphate) (TRPS1), EC 4.2.1.20
   C'-(3-Indolyl)-glycerol 3-phosphate + L-Serine → Glyceraldehyde 3-phosphate + H2O + L-Tryptophan  (cytosol)
   Genes: WP_078808049.1 and WP_078808050.1

13. Tryptophan synthase (indoleglycerol phosphate) (TRPS3), EC 4.2.1.20
   C'-(3-Indolyl)-glycerol 3-phosphate → Glyceraldehyde 3-phosphate + Indole  (cytosol)
   Genes: WP_078808049.1

14. Tryptophan synthase (indole) (TRPS2), EC 4.2.1.20
   Indole + L-Serine → H2O + L-Tryptophan  (cytosol)
   Genes: WP_078808050.1

15. Phenylalanine transaminase (PHETA1), EC 2.6.1.9
   2-Oxoglutarate + L-Phenylalanine ⇌ L-Glutamate + Phenylpyruvate  (cytosol)
   Genes: WP_078806500.1 or WP_078806709.1 or WP_078808065.1

16. Tyrosine transaminase (TYRTA), EC 2.6.1.1, 2.6.1.5, 2.6.1.57
   2-Oxoglutarate + L-Tyrosine ⇌ 3-(4-Hydroxyphenyl)pyruvate + L-Glutamate  (cytosol)
   Genes: WP_078806500.1 or WP_078806709.1 or WP_078808065.1

17. Chorismate mutase (CHORM), EC 5.4.99.5
   Chorismate → Prephenate  (cytosol)
   Genes: WP_078807112.1

18. Prephenate dehydrogenase (PPND), EC 1.3.1.12
   NAD+ + Prephenate → 3-(4-Hydroxyphenyl)pyruvate + CO2 + NADH  (cytosol)
   Genes: WP_078807115.1

19. Prephenate dehydratase (PPNDH), EC 4.2.1.91
   H+ + Prephenate → CO2 + H2O + Phenylpyruvate  (cytosol)
   Genes: WP_078807118.1